# Cyanoamino acid metabolism - Lacinutrix venerupis
KEGG pathway lvn00460
Organism: Lacinutrix venerupis (Prokaryotes > Bacteria > Bacteroidota > Lacinutrix)
The steps and any description are KEGG's general ones. This genome's genes are matched to them by orthology.
Class: Metabolism > Metabolism of other amino acids

Reactions
  L-Asparagine => L-Aspartate. L-Asparagine + H2O <=> L-Aspartate + Ammonia (R00485, EC 3.5.1.1). Catalysed by L-asparaginase: BWR22_02235; L-asparaginase / beta-aspartyl-peptidase: BWR22_01505.
  3-Cyano-L-alanine => gamma-Glutamyl-beta-cyanoalanine. 3-Cyano-L-alanine + L-Glutamate <=> gamma-Glutamyl-beta-cyanoalanine + H2O (R03970, EC 2.3.2.2). Catalysed by gamma-glutamyltranspeptidase / glutathione hydrolase: BWR22_06790.
  3-Aminopropiononitrile => gamma-Glutamyl-beta-aminopropiononitrile. 3-Aminopropiononitrile + L-Glutamate <=> gamma-Glutamyl-beta-aminopropiononitrile + H2O (R03971, EC 2.3.2.2). Catalysed by gamma-glutamyltranspeptidase / glutathione hydrolase: BWR22_06790.
  Dhurrin => (S)-4-Hydroxymandelonitrile. Dhurrin + H2O <=> (S)-4-Hydroxymandelonitrile + beta-D-Glucose (R10035, EC 3.2.1.21). Catalysed by beta-glucosidase: BWR22_13895, BWR22_06455.
  Glycine <=> L-Serine. 5,10-Methylenetetrahydrofolate + Glycine + H2O <=> Tetrahydrofolate + L-Serine (R00945, EC 2.1.2.1). Catalysed by glycine hydroxymethyltransferase: glyA (BWR22_06820).
  Prunasin => Mandelonitrile. Prunasin + H2O <=> Mandelonitrile + D-Glucose (R02558, EC 3.2.1.21). Catalysed by beta-glucosidase: BWR22_13895, BWR22_06455.
  Amygdalin => Prunasin. Prunasin + D-Glucose <=> Amygdalin + H2O (R02985, EC 3.2.1.21). Catalysed by beta-glucosidase: BWR22_13895, BWR22_06455.
  Lotaustralin => (2R)-2-Hydroxy-2-methylbutanenitrile. Lotaustralin + H2O <=> (2R)-2-Hydroxy-2-methylbutanenitrile + beta-D-Glucose (R10039, EC 3.2.1.21). Catalysed by beta-glucosidase: BWR22_13895, BWR22_06455.
  Linamarin => Acetone cyanohydrin. Linamarin + H2O <=> Acetone cyanohydrin + beta-D-Glucose (R10040, EC 3.2.1.21). Catalysed by beta-glucosidase: BWR22_13895, BWR22_06455.
